ZNF71: predicted functional interactions
Reactome functional interaction network. Organism: Homo sapiens.

- ZNF71 has a predicted functional interaction (classifier score) with ASXL3 (0.90), CASZ1 (0.90), KLF17 (0.89), PURA (0.91), ZBTB22 (0.89), ZBTB24 (0.93), ZBTB47 (0.89), ZBTB49 (0.89), ZBTB9 (0.91), ZFP2 (0.96), ZFP62 (0.93), ZIM3 (0.89), ZNF117 (0.89), ZNF133 (0.90), ZNF154 (0.93), ZNF160 (0.93), ZNF184 (0.93), ZNF215 (0.89), ZNF248 (0.93), ZNF256 (0.93), ZNF263 (0.89), ZNF28 (0.94), ZNF317 (0.89), ZNF33A (0.89), ZNF35 (0.89), ZNF354A (0.96), ZNF383 (0.89), ZNF417 (0.93), ZNF43 (0.89), ZNF445 (0.96), ZNF470 (0.91), ZNF473 (0.89), ZNF484 (0.93), ZNF486 (0.89), ZNF490 (0.89), ZNF497 (0.96), ZNF510 (0.89), ZNF524 (0.93), ZNF534 (0.89), ZNF554 (0.89), ZNF584 (0.89), ZNF607 (0.93), ZNF615 (0.89), ZNF648 (0.96), ZNF652 (0.89), ZNF668 (0.93), ZNF684 (0.89), ZNF7 (0.96), ZNF70 (0.96), ZNF75A (0.96), ZNF766 (0.88), ZNF792 (0.93), ZNF80 (0.89), ZNF835 (0.96), ZSCAN4 (0.89).